One subsystem of EMBL GEMs Desulfovibrio mexicanus DSM 13116, a genome-scale metabolic model of Desulfovibrio mexicanus DSM 13116: 3 reactions and 2 genes.
The model file names no subsystems; reactions are grouped by the subsystem or pathway that their identifiers have in BiGG, VMH, KEGG or MetaCyc, so a group may be only a fragment of its pathway.

- FMN + H2O → Phosphate + Riboflavin in the cytosol. ACP1 FMN (EC 3.1.3.2), encoded by WP_089273171.1.
- GTP + 3 H2O → Formate + 2 H+ + Diphosphate + 2 5 Diamino 6 hydroxy 4 5 phosphoribosylamino pyrimidine in the cytosol. GTP cyclohydrolase II, no gene assigned.
- H+ + H2O + 2 5 Diamino 6 hydroxy 4 5 phosphoribosylamino pyrimidine → 5-Amino-6-(5'-phosphoribosylamino)uracil + Ammonium in the cytosol. Diaminohydroxyphosphoribosylaminopyrimidine deaminase, encoded by WP_089271931.1.

Genes: WP_089273171.1, WP_089271931.1

Subsystem: Riboflavin metabolism